Organism: Dicrurus megarhynchus. Proteins placed by automatic annotation (unreviewed entries).

Member: tRNA 4-demethylwyosine synthase (AdoMet-dependent) (EC 4.1.3.44). Genes: Tyw1 (DICMEG_R07004, A0A7K9ZLB5)
  N(1)-methylguanosine(37) in tRNA(Phe) + pyruvate + S-adenosyl-L-methionine = 4-demethylwyosine(37) in tRNA(Phe) + 5'-deoxyadenosine + L-methionine + CO2 + H2O [RHEA:36347]
Member: tRNA(Phe) 7-[(3-amino-3-carboxypropyl)-4-demethylwyosine(37)-N(4)]-methyltransferase (EC 2.1.1.282). Genes: Tyw3 (DICMEG_R08825, A0A7K9Z6N1)
  4-demethyl-7-[(3S)-3-amino-3-carboxypropyl]wyosine(37) in tRNA(Phe) + S-adenosyl-L-methionine = 7-[(3S)-3-amino-3-carboxypropyl]wyosine(37) in tRNA(Phe) + S-adenosyl-L-homocysteine + H(+) [RHEA:36635]
Member: tRNA(Phe) {7-[3-amino-3-(methoxycarbonyl)propyl]wyosine(37)-N}-methoxycarbonyltransferase (EC 2.3.1.231); tRNA(Phe) [7-(3-amino-3-carboxypropyl)wyosine(37)-O]-methyltransferase (EC 2.1.1.290). Genes: Lcmt2 (DICMEG_R11912, A0A7K9ZGH4)
  7-[(3S)-(3-amino-3-methoxycarbonyl)propyl]wyosine(37) in tRNA(Phe) + S-adenosyl-L-methionine + CO2 = wybutosine(37) in tRNA(Phe) + S-adenosyl-L-homocysteine + 2 H(+) [RHEA:37119]
  7-[(3S)-3-amino-3-carboxypropyl]wyosine(37) in tRNA(Phe) + S-adenosyl-L-methionine = 7-[(3S)-(3-amino-3-methoxycarbonyl)propyl]wyosine(37) in tRNA(Phe) + S-adenosyl-L-homocysteine [RHEA:36903]

Pathway: wybutosine-tRNA(Phe) biosynthesis (trna modification) in Dicrurus megarhynchus.
